Organism: Asparagus officinalis
Source: MapMan bin assignment (PLAZA 5.0)

Genes assigned to this bin (1):
- evm.TU.AsparagusV1_08.188.V1.1

MapMan bin: Cell wall organisation > lignin > monolignol biosynthesis > caffeic acid O-methyltransferase (COMT)
Identifier: 21.6.1.7
Parent bin: Cell wall organisation > lignin > monolignol biosynthesis
